MapMan bin: Vesicle trafficking > post-Golgi trafficking > target membrane fusion > regulation > tethering factor (TNO1)
Species: Erigeron canadensis
Database: MapMan bin assignment (PLAZA 5.0)
Identifier: 22.3.5.2.2
Parent bin: Vesicle trafficking > post-Golgi trafficking > target membrane fusion > regulation

Genes assigned to this bin (2):
- ECA246G5228
- ECA233G2191
